Menaquinone biosynthesis in Lutibaculum baratangense AMV1

Class: Quinol/quinone metabolism. Proteins placed by automatic annotation (unreviewed entries).

Sub-pathway: menaquinol from 1,4-dihydroxy-2-naphthoate
Step 2 of 2: demethylmenaquinone methyltransferase (EC 2.1.1.163); 2-methoxy-6-polyprenyl-1,4-benzoquinol methylase (EC 2.1.1.201). Genes: ubiE (N177_1180, V4RRQ8)
  a 2-demethylmenaquinol + S-adenosyl-L-methionine = a menaquinol + S-adenosyl-L-homocysteine + H(+) [RHEA:42640]
  a 2-methoxy-6-(all-trans-polyprenyl)benzene-1,4-diol + S-adenosyl-L-methionine = a 5-methoxy-2-methyl-3-(all-trans-polyprenyl)benzene-1,4-diol + S-adenosyl-L-homocysteine + H(+) [RHEA:28286]

Not placed at a step:
Other members. Genes: N177_0712 (V4TMG1)
